# Apoptosis - multiple species - Cercocebus atys (sooty mangabey)
KEGG pathway caty04215
Organism: Cercocebus atys (sooty mangabey) (Eukaryotes > Animals > Mammals > Primates)
Projected from a reference pathway through KEGG orthologs, so not all of it need apply to this organism.
Class: Cellular Processes > Cell growth and death

Apoptosis is an evolutionarily conserved process used by multicellular organisms to developmentally regulate cell number or to eliminate cells that are potentially detrimental to the organism. The major players are caspases, caspase inhibitors, members of the Bcl-2 family of pro- and anti-apoptotic proteins and adaptors of the Ced-4/APAF-1 type. Mammals, by comparison with Caenorhabditis and Drosophila, exhibit highly complex extrinsic and intrinsic pathways for apoptosis induction. However, recent analyses of whole genome sequences from cnidarians (e.g. Hydra) suggest that the caspase and Bcl-2 families were already highly complex in cnidarians and that Caenorhabditis and Drosophila lost many of the genes involved in apoptosis.

## Interactions and regulation (reference wiring, genes placed by orthology)
Key: -> activation, -| inhibition, => induced expression, =| repressed expression, --- binding, -+- dissociation, ..> indirect effect, -/- lost interaction, ... state change.
TNFRSF1A -> FADD
FADD -> CASP8
CASP8 -> CASP7
BID/BCL2L11/BBC3 -| BCL2/BCL2L1
BCL2/BCL2L1 -| BAX; BAK1
DIABLO -| BIRC3 group (BIRC3, BIRC2, XIAP, BIRC8, BIRC5)
BIRC3 group -| CASP9; CASP7; CASP3/105593734 [CASP3]
CASP9 -> CASP7; CASP3/105593734 [CASP3]
HTRA2 -| BIRC3 group
SEPTIN4/105583319 [SEPT4] -| BIRC3 group
105571593 [CYC] group (105571593 [CYC], 105588083 [CYC], 105589984 [CYC], 105590205 [CYC], 105595720 [CYC], 105597193 [CYC]) -> APAF1
APAF1 -> CASP9
MAPK10/MAPK9/MAPK8 -> APAF1 (indirect effect)
BIRC7 -| CASP7
NGFR -> FADD
BCL2L1 -| BAK1

## Genes
APAF1 (105573341): apoptotic protease-activating factor 1 isoform X1 [K02084]
BAX (105595265): apoptosis regulator BAX isoform X1 [K02159]
BCL2 (105590006): apoptosis regulator Bcl-2 isoform X1 [K02161]
105593734: LOW QUALITY PROTEIN: caspase-3-like [K02187; EC 3.4.22.56]
CASP3 (105597738): caspase-3 [K02187; EC 3.4.22.56]
FADD (105577297): FAS-associated death domain protein [K02373]
BOK (105577251): Bcl-2-related ovarian killer protein [K02561]
NGFR (105579459): tumor necrosis factor receptor superfamily member 16 isoform X1 [K02583]
TNFRSF1A (105583011): tumor necrosis factor receptor superfamily member 1A [K03158]
CASP7 (105577913): caspase-7 isoform X1 [K04397; EC 3.4.22.60]
CASP8 (105580035): caspase-8 [K04398; EC 3.4.22.61]
CASP9 (105599419): caspase-9 isoform X1 [K04399; EC 3.4.22.62]
MAPK10 (105576775): mitogen-activated protein kinase 10 isoform X1 [K04440; EC 2.7.11.24]
MAPK9 (105590417): mitogen-activated protein kinase 9 isoform X1 [K04440; EC 2.7.11.24]
MAPK8 (105591436): mitogen-activated protein kinase 8 isoform X1 [K04440; EC 2.7.11.24]
BCL2L1 (105582236): bcl-2-like protein 1 isoform X1 [K04570]
XIAP (105586304): E3 ubiquitin-protein ligase XIAP [K04725; EC 2.3.2.27]
BIRC8 (105591186): LOW QUALITY PROTEIN: baculoviral IAP repeat-containing protein 8 [K04725; EC 2.3.2.27]
BID (105591256): BH3-interacting domain death agonist isoform X1 [K04726]
BECN2 (105574934): beclin-2 [K08334]
BECN1 (105579690): beclin-1 isoform X1 [K08334]
HTRA2 (105596870): serine protease HTRA2, mitochondrial isoform X1 [K08669; EC 3.4.21.108]
BIRC5 (105577651): baculoviral IAP repeat-containing protein 5 isoform X1 [K08731]
105571593: cytochrome c [K08738]
105588083: cytochrome c [K08738]
105589984: cytochrome c [K08738]
105590205: cytochrome c [K08738]
105595720: cytochrome c [K08738]
105597193: cytochrome c [K08738]
BBC3 (105595200): bcl-2-binding component 3 isoform X1 [K10132]
DIABLO (105590982): diablo homolog, mitochondrial isoform X1 [K10522]
BIRC6 (105578397): baculoviral IAP repeat-containing protein 6 isoform X1 [K10586; EC 2.3.2.23]
BAK1 (105593255): bcl-2 homologous antagonist/killer isoform X1 [K14021]
BIRC3 (105591400): baculoviral IAP repeat-containing protein 3 isoform X1 [K16060]
BIRC2 (105591401): baculoviral IAP repeat-containing protein 2 isoform X1 [K16060]
BIRC7 (105592333): baculoviral IAP repeat-containing protein 7 isoform X1 [K16061]
BCL2L11 (105591145): bcl-2-like protein 11 isoform X1 [K16341]
105583319: uncharacterized protein C17orf47 homolog [K16943]
SEPTIN4 (105583320): septin-4 isoform X1 [K16943]
